Hexose metabolism in Burkholderia puraquae

Class: Carbohydrate metabolism. Proteins placed by automatic annotation (unreviewed entries).

Member: aldose 1-epimerase (EC 5.1.3.3). Genes: B7G54_25460 (A0A1X1PBU5)
  alpha-D-glucose = beta-D-glucose [RHEA:10264]
